A KEGG organism pathway
Organism: Levilactobacillus brevis ATCC 367 (Prokaryotes > Bacteria > Bacilli > Levilactobacillus)
Genes are placed on KEGG's reference pathway by orthology. The organism may not use every step.

[Interactions and regulation (reference wiring, genes placed by orthology)]
* Orthophosphate is linked to LVIS_0632 [phoR] (relation type not given).
* LVIS_0632 [phoR] activates LVIS_0631 [phoB1] by phosphorylation.
* LVIS_0030 [vicK] activates LVIS_0029 [vicR] by phosphorylation.
* LVIS_0355 [ciaH] inhibits LVIS_0354 [ciaR].
* LVIS_0354 [ciaR] induces expression of LVIS_0354 [ciaR] and LVIS_0355 [ciaH].
* LVIS_1017 [arlS] activates LVIS_1018 [arlR] by phosphorylation.
* (S)-Malate is linked to LVIS_0202 [yufL] (relation type not given).
* LVIS_0164 [agrC]/LVIS_0165 [agrC] activates LVIS_0163 [agrA] by phosphorylation.
* L-Glutamine is linked to LVIS_2029 [glnK] (relation type not given).
* LVIS_2029 [glnK] activates LVIS_2030 [glnL] by phosphorylation.

[Genes]
* LVIS_0632: Signal transduction histidine kinase [K07636; EC 2.7.13.3]
* LVIS_0631: DNA-binding response regulator, OmpR family (Rec-wHTH domains) [K07658]
* LVIS_0633: ABC-type phosphate transport system, periplasmic component [K02040]
* LVIS_1866: ABC-type phosphate transport system, periplasmic component [K02040]
* LVIS_0034: Trypsin-like serine protease with PDZ domain [K04771; EC 3.4.21.107]
* LVIS_0030: PAS/PAC sensor signal transduction histidine kinase [K07652; EC 2.7.13.3]
* LVIS_0029: DNA-binding response regulator, OmpR family (Rec-wHTH domains) [K07668]
* LVIS_0001: DNA replication ATPase initiation [K02313]
* LVIS_1326: D-alanine-activating enzyme [K03367; EC 6.1.1.13]
* LVIS_1325: D-alanyl transfer protein [K03739]
* LVIS_1324: D-alanyl carrier protein [K14188; EC 6.1.1.13]
* LVIS_1323: D-alanyl transfer protein [K03740]
* LVIS_0592: Lysyl-tRNA synthetase (class II) [K14205; EC 2.3.2.3]
* LVIS_0355: Signal transduction histidine kinase [K14982; EC 2.7.13.3]
* LVIS_0354: DNA-binding response regulator, OmpR family (Rec-wHTH domains) [K14983]
* LVIS_2130: D-alanyl-D-alanine dipeptidase [K08641; EC 3.4.13.22]
* LVIS_1017: Signal transduction histidine kinase [K18940; EC 2.7.13.3]
* LVIS_1018: DNA-binding response regulator, OmpR family (Rec-wHTH domains) [K18941]
* LVIS_0202: Signal transduction histidine kinase regulating citrate/malate metabolism [K11614; EC 2.7.13.3]
* LVIS_0621: Putative effector of murein hydrolase LrgA [K05338]
* LVIS_0620: Putative effector of murein hydrolase [K05339]
* LVIS_0164: Predicted signal transduction protein with a C-terminal ATPase domain [K07706; EC 2.7.13.3]
* LVIS_0165: Predicted signal transduction protein with a C-terminal ATPase domain [K07706; EC 2.7.13.3]
* LVIS_0163: Response regulator of the LytR/AlgR family [K07707]
* LVIS_0990: L-glutamine synthetase [K01915; EC 6.3.1.2]
* LVIS_2218: acetyl-CoA acetyltransferase [K00626; EC 2.3.1.9]
* LVIS_2029: Signal transduction histidine kinase [K07717; EC 2.7.13.3]
* LVIS_2030: DNA-binding response regulator (Rec-wHTH domains) [K07719]
* LVIS_1642: Cytochrome bd-type quinol oxidase, subunit 1 [K00425; EC 7.1.1.7]
* LVIS_1641: Cytochrome bd-type quinol oxidase, subunit 2 [K00426; EC 7.1.1.7]
* LVIS_0499: Protein-tyrosine-phosphatase [K25307; EC 3.1.3.48]
* LVIS_1574: UDP-N-Acetylglucosamine 2-epimerase [K01791; EC 5.1.3.14]

This pathway is Two-component system - Levilactobacillus brevis ATCC 367.
KEGG pathway lbr02020
Class: Environmental Information Processing > Signal transduction

Two-component signal transduction systems enable bacteria to sense, respond, and adapt to changes in their environment or in their intracellular state. Each two-component system consists of a sensor protein-histidine kinase (HK) and a response regulator (RR). In the prototypical two-component pathway, the sensor HK phosphorylates its own conserved His residue in response to a signal(s) in the environment. Subsequently, the phosphoryl group of HK is transferred onto a specific Asp residue on the RR. The activated RR can then effect changes in cellular physiology, often by regulating gene expression. Two-component pathways thus often enable cells to sense and respond to stimuli by inducing changes in transcription.
